Glycogen biosynthesis in Mycolicibacterium doricum

Class: Glycan biosynthesis. Proteins placed by automatic annotation (unreviewed entries).

Member: glucose-1-phosphate adenylyltransferase (EC 2.7.7.27). Genes: glgC (AWC01_06650, A0A1X1TF61)
  alpha-D-glucose 1-phosphate + ATP + H(+) = ADP-alpha-D-glucose + diphosphate [RHEA:12120]
Member: maltokinase (EC 2.7.1.175). Genes: AWC01_00140 (A0A1X1TJ72)
  D-maltose + ATP = alpha-maltose 1-phosphate + ADP + H(+) [RHEA:31915]
Other members. Genes: glgB (AWC01_01575, A0A1X1TL28)
